L-arginine biosynthesis in Gossypium gossypioides

Class: Amino-acid biosynthesis. Proteins placed by automatic annotation (unreviewed entries).

Sub-pathway: L-ornithine and N-acetyl-L-glutamate from L-glutamate and N(2)-acetyl-L-ornithine (cyclic)
Step 1 of 1: glutamate N-acetyltransferase (EC 2.3.1.35). Genes: Gogos_013437 (A0A7J9BVP2)
  N(2)-acetyl-L-ornithine + L-glutamate = N-acetyl-L-glutamate + L-ornithine [RHEA:15349]

Sub-pathway: N(2)-acetyl-L-ornithine from L-glutamate
Step 1 of 4: amino-acid N-acetyltransferase (EC 2.3.1.1). Genes: Gogos_018903 (A0A7J9BFS9), Gogos_003109 (A0A7J9CL09)
  L-glutamate + acetyl-CoA = N-acetyl-L-glutamate + CoA + H(+) [RHEA:24292]
Step 3 of 4: N-acetyl-gamma-glutamyl-phosphate reductase (EC 1.2.1.38). Genes: Gogos_000364 (A0A7J9CSI0)
  N-acetyl-L-glutamate 5-semialdehyde + phosphate + NADP(+) = N-acetyl-L-glutamyl 5-phosphate + NADPH + H(+) [RHEA:21588]

Not placed at a step:
Other members. Genes: Gogos_015186 (A0A7J9C0Y9)
